Oxidoreductases: acting on the CH-CH group of donors (EC 1.3) in the metabolic network rhea_DICDI of Dictyostelium discoideum (Social amoeba)

- Delta(14)-sterol reductase: NADP(+) + 4,4-dimethyl-5alpha-cholesta-8,24-dien-3beta-ol <=> NADPH + H(+) + 4,4-dimethyl-5alpha-cholesta-8,14,24-trien-3beta-ol [generic compartment 1]. Genes: erg24. EC 1.3.1.70
- glutaryl-CoA dehydrogenase (ETF): oxidized [electron-transfer flavoprotein] + glutaryl-CoA <=> reduced [electron-transfer flavoprotein] + (2E)-butenoyl-CoA + CO2 [generic compartment 1]. Genes: gcdh. EC 1.3.8.6
- very-long-chain enoyl-CoA reductase: NADP(+) + a very-long-chain 2,3-saturated fatty acyl-CoA <=> NADPH + a very-long-chain (2E)-enoyl-CoA [generic compartment 1]. Genes: gpsn2. EC 1.3.1.93
- enoyl-[acyl-carrier-protein] reductase: a (2E)-enoyl-[ACP] + NADPH <=> a 2,3-saturated acyl-[ACP] + NADP(+) [generic compartment 1]. Genes: mecr. EC 1.3.1.104
- acyl-CoA oxidase: a (2E)-enoyl-CoA + H2O2 <=> a 2,3-saturated acyl-CoA + O2 [generic compartment 1]. Genes: DDB_G0289993. EC 1.3.3.6
- succinate dehydrogenase: succinate + a quinone <=> a quinol + fumarate [generic compartment 1]. Genes: sdhA or sdhB. EC 1.3.5.1
- short-chain 2-methylacyl-CoA dehydrogenase: oxidized [electron-transfer flavoprotein] + (2S)-2-methylbutanoyl-CoA <=> reduced [electron-transfer flavoprotein] + (2E)-2-methylbut-2-enoyl-CoA [generic compartment 1]. Genes: acad8 or acadsb. EC 1.3.8.5
- short-chain 2-methylacyl-CoA dehydrogenase: oxidized [electron-transfer flavoprotein] + 2-methylpropanoyl-CoA <=> reduced [electron-transfer flavoprotein] + 2-methylpropenoyl-CoA [generic compartment 1]. Genes: acad8. EC 1.3.8.5
- tRNA-dihydrouridine(47) synthase [NAD(P)(+)]: 5,6-dihydrouridine(47) in tRNA + NADP(+) <=> uridine(47) in tRNA + NADPH [generic compartment 1]. Genes: dus3l. EC 1.3.1.89
- tRNA-dihydrouridine(47) synthase [NAD(P)(+)]: 5,6-dihydrouridine(47) in tRNA + NAD(+) <=> uridine(47) in tRNA + NADH [generic compartment 1]. Genes: dus3l. EC 1.3.1.89
- protoporphyrinogen oxidase: protoporphyrin IX + 3 H2O2 <=> protoporphyrinogen IX + 3 O2 [generic compartment 1]. Genes: hemG. EC 1.3.3.4
- dihydropyrimidine dehydrogenase (NADP(+)): uracil + NADPH + H(+) <=> NADP(+) + 5,6-dihydrouracil [generic compartment 1]. Genes: pyd1. EC 1.3.1.2
- coproporphyrinogen oxidase: 2 CO2 + protoporphyrinogen IX + 2 H2O <=> 2 H(+) + O2 + coproporphyrinogen III [generic compartment 1]. Genes: hemF. EC 1.3.3.3
